Organism: Microchloropsis gaditana. Proteins placed by automatic annotation (unreviewed entries).

Sub-pathway: CDP-diacylglycerol from sn-glycerol 3-phosphate
Step 3 of 3: phosphatidate cytidylyltransferase (EC 2.7.7.41). Genes: Naga_100056g35 (W7TLX0), Naga_100008g58 (W7TPL6), Naga_100003g10 (W7U3H9)
  a 1,2-diacyl-sn-glycero-3-phosphate + CTP + H(+) = a CDP-1,2-diacyl-sn-glycerol + diphosphate [RHEA:16229]

Not placed at a step:
Other members. Genes: Naga_100106g17 (W7TRJ7)

Pathway: CDP-diacylglycerol biosynthesis (phospholipid metabolism) in Microchloropsis gaditana.
